L-kynurenine degradation in Streptomyces griseomycini

Class: Amino-acid degradation. Proteins placed by automatic annotation (unreviewed entries).

Sub-pathway: L-alanine and anthranilate from L-kynurenine
Step 1 of 1: kynureninase (EC 3.7.1.3). Genes: kynU (FHS37_004060, A0A7W7M169), kynU (FHS37_002193, A0A7W7PR06)
  3-hydroxy-L-kynurenine + H2O = 3-hydroxyanthranilate + L-alanine + H(+) [RHEA:25143]
  L-kynurenine + H2O = anthranilate + L-alanine + H(+) [RHEA:16813]
